# Protein modification > cysteine disulfide formation > chloroplast > thiol-disulfide oxidoreductase (LTO1)

Organism: Beta vulgaris
Source: MapMan bin assignment (PLAZA 5.0)

Genes assigned to this bin (1):
- EL10Ac5g11470

Identifier: 18.12.2.1
Parent bin: Protein modification > cysteine disulfide formation > chloroplast
